DTDP-L-rhamnose biosynthesis in Phaeocystidibacter marisrubri

Class: Carbohydrate biosynthesis. Proteins placed by automatic annotation (unreviewed entries).

Member: dTDP-4-dehydrorhamnose 3,5-epimerase (EC 5.1.3.13). Genes: rfbC (F8C82_04030, A0A6L3ZIB3), rfbC (F8C82_04140, A0A6L3ZJ21)
  dTDP-4-dehydro-6-deoxy-alpha-D-glucose = dTDP-4-dehydro-beta-L-rhamnose [RHEA:16969]
Member: dTDP-4-dehydrorhamnose reductase (EC 1.1.1.133). Genes: rfbD (F8C82_04035, A0A6L3ZJ45)
  dTDP-beta-L-rhamnose + NADP(+) = dTDP-4-dehydro-beta-L-rhamnose + NADPH + H(+) [RHEA:21796]
